L-phenylalanine biosynthesis in Otariodibacter oris

Class: Amino-acid biosynthesis. Proteins placed by automatic annotation (unreviewed entries).

Sub-pathway: phenylpyruvate from prephenate
Step 1 of 1: prephenate dehydratase (EC 4.2.1.51); chorismate mutase (EC 5.4.99.5). Genes: DES31_0854 (A0A420XH58)
  prephenate + H(+) = 3-phenylpyruvate + CO2 + H2O [RHEA:21648]
  chorismate = prephenate [RHEA:13897]
